MapMan bin: Lipid metabolism > fatty acid biosynthesis > plastidial fatty acid synthase (ptFAS) system > enoyl-ACP reductase (ER)
Species: Durio zibethinus
Database: MapMan bin assignment (PLAZA 5.0)
Identifier: 5.1.4.5
Parent bin: Lipid metabolism > fatty acid biosynthesis > plastidial fatty acid synthase (ptFAS) system

Genes assigned to this bin (2):
- Duzib093G0649
- Duzib150G0505
